A KEGG organism pathway
Organism: Methanothermococcus jasoni (Prokaryotes > Archaea > Methanobacteriota > Methanothermococcus)
The steps and any description are KEGG's general ones. This genome's genes are matched to them by orthology.
Only part of this genome's gene assignments is listed here.

[Genes]
- Mjas_03515: RIO kinase 2 [K07179; EC 2.7.11.1]
- Mjas_00440: nucleolar protein 56 [K14564]

The pathway described above: Ribosome biogenesis in eukaryotes - Methanothermococcus jasoni
KEGG pathway meax03008
Class: Genetic Information Processing > Translation
